Dimethylallyl diphosphate biosynthesis in Aureimonas flava

Class: Isoprenoid biosynthesis. Proteins placed by automatic annotation (unreviewed entries).

Sub-pathway: dimethylallyl diphosphate from (2E)-4-hydroxy-3-methylbutenyl diphosphate
Step 1 of 1: 4-hydroxy-3-methylbut-2-enyl diphosphate reductase (EC 1.17.7.4). Genes: ispH (D3218_01125, A0A3A1WNB7)
  dimethylallyl diphosphate + 2 oxidized [2Fe-2S]-[ferredoxin] + H2O = (2E)-4-hydroxy-3-methylbut-2-enyl diphosphate + 2 reduced [2Fe-2S]-[ferredoxin] + 2 H(+) [RHEA:24825]
  isopentenyl diphosphate + 2 oxidized [2Fe-2S]-[ferredoxin] + H2O = (2E)-4-hydroxy-3-methylbut-2-enyl diphosphate + 2 reduced [2Fe-2S]-[ferredoxin] + 2 H(+) [RHEA:24488]
